Pathway: Ascorbate and aldarate metabolism - Hahella chejuensis
KEGG pathway hch00053
Organism: Hahella chejuensis (Prokaryotes > Bacteria > other Gammaproteobacteria > Hahella)
Projected from a reference pathway through KEGG orthologs, so not all of it need apply to this organism.
Class: Metabolism > Carbohydrate metabolism

[UDP-GlcA/GalA biosynthesis, UDP-Glc => UDP-GlcA => UDP-GalA (module M00999, complete in this genome)]
Step 1: UDP-glucose => UDP-glucuronate. UDP-glucose + H2O + 2 NAD+ <=> UDP-glucuronate + 2 NADH + 2 H+ (R00286, EC 1.1.1.22). Catalysed by UDPglucose 6-dehydrogenase: ugd (HCH_04682), HCH_04938.
Step 2: UDP-glucuronate <=> UDP-D-galacturonate (R01385, EC 5.1.3.6). Catalysed by UDP-glucuronate 4-epimerase: HCH_04902.

[Further reactions]
- L-Gulono-1,4-lactone => L-xylo-Hexulonolactone. L-Gulono-1,4-lactone + Oxygen <=> L-xylo-Hexulonolactone + Hydrogen peroxide (R03184, EC 1.1.3.8). Catalysed by L-gulonolactone oxidase: HCH_04675.

[Modules complete in this genome]
- UDP-GlcA/GalA biosynthesis, UDP-Glc => UDP-GlcA => UDP-GalA (M00999)
